One subsystem of EMBL GEMs Desulfohalobium retbaense DSM 5692, a genome-scale metabolic model of Desulfohalobium retbaense DSM 5692: 5 reactions and 1 gene.
The model file names no subsystems; reactions are grouped by the subsystem or pathway that their identifiers have in BiGG, VMH, KEGG or MetaCyc, so a group may be only a fragment of its pathway.

1. Dehydroshikimate dehydratase, EC 4.2.1.118
   3-Dehydroshikimate => H2O + 3,4-Dihydroxybenzoate  (cytosol)

2. Protocatechuate 3 4 dioxygenase, EC 1.13.11.3
   O2 + 3,4-Dihydroxybenzoate => 2 H+ + Cis,cis-Butadiene-1,2,4-tricarboxylate  (cytosol)

3. MUCCY kt, EC 5.5.1.2
   H+ + Cis,cis-Butadiene-1,2,4-tricarboxylate => 4-Carboxymuconolactone  (cytosol)

4. 4CMLCL kt, EC 4.1.1.44
   H+ + 4-Carboxymuconolactone => CO2 + 5-Oxo-4,5-dihydrofuran-2-acetate  (cytosol)

5. 3-oxoadipate enol-lactone hydrolase, EC 3.1.1.24
   H2O + 5-Oxo-4,5-dihydrofuran-2-acetate => H+ + 3-Oxoadipate  (cytosol)
   Genes: WP_015750572.1

Subsystem: Aromatic Compounds Degradation, B Ketoadipate pathway